Organism: Ulvibacterium marinum. Proteins placed by automatic annotation (unreviewed entries).

Sub-pathway: (S)-dihydroorotate from bicarbonate
Step 1 of 3: carbamoyl-phosphate synthase (glutamine-hydrolyzing) (EC 6.3.5.5); glutaminase (EC 3.5.1.2). Genes: carA (D7Z94_15285, A0A3B0C7V2)
  hydrogencarbonate + L-glutamine + 2 ATP + H2O = carbamoyl phosphate + L-glutamate + 2 ADP + phosphate + 2 H(+) [RHEA:18633]
  L-glutamine + H2O = L-glutamate + NH4(+) [RHEA:15889]
Step 2 of 3: aspartate carbamoyltransferase (EC 2.1.3.2). Genes: pyrB (D7Z94_22695, A0A3B0BZW2)
  carbamoyl phosphate + L-aspartate = N-carbamoyl-L-aspartate + phosphate + H(+) [RHEA:20013]

Sub-pathway: orotate from (S)-dihydroorotate (quinone route)
Step 1 of 1: dihydroorotate dehydrogenase (quinone) (EC 1.3.5.2). Genes: pyrD (D7Z94_17180, A0A3B0C337)
  (S)-dihydroorotate + a quinone = orotate + a quinol [RHEA:30187]

Sub-pathway: UMP from orotate
Step 1 of 2: orotate phosphoribosyltransferase (EC 2.4.2.10). Genes: pyrE (D7Z94_19285, A0A3B0C547)
  orotidine 5'-phosphate + diphosphate = orotate + 5-phospho-alpha-D-ribose 1-diphosphate [RHEA:10380]
Step 2 of 2: orotidine-5'-phosphate decarboxylase (EC 4.1.1.23). Genes: pyrF (D7Z94_16900, A0A3B0C205)
  orotidine 5'-phosphate + H(+) = UMP + CO2 [RHEA:11596]

Pathway: UMP biosynthesis via de novo pathway (pyrimidine metabolism) in Ulvibacterium marinum.
